# Pantothenate and CoA biosynthesis - Paraburkholderia caledonica
KEGG pathway pcj00770
Organism: Paraburkholderia caledonica (Prokaryotes > Bacteria > Betaproteobacteria > Paraburkholderia)
Projected from a reference pathway through KEGG orthologs, so not all of it need apply to this organism.
Only part of this genome's gene assignments is listed here.
Class: Metabolism > Metabolism of cofactors and vitamins

Pantothenate biosynthesis, valine/L-aspartate => pantothenate (module M00119, partly present)
1) L-Valine <=> 3-Methyl-2-oxobutanoic acid. Reaction R01214.
2) 3-Methyl-2-oxobutanoic acid => 2-Dehydropantoate. 5,10-Methylenetetrahydrofolate + 3-Methyl-2-oxobutanoic acid + H2O <=> Tetrahydrofolate + 2-Dehydropantoate (R01226, EC 2.1.2.11). Catalysed by 3-methyl-2-oxobutanoate hydroxymethyltransferase: panB (CUJ87_02340).
3) 2-Dehydropantoate <=> (R)-Pantoate. Reaction R02472.
4) New starting compound: L-Aspartate => beta-Alanine. L-Aspartate <=> beta-Alanine + CO2 (R00489, EC 4.1.1.11). Catalysed by aspartate 1-decarboxylase: CUJ87_04020.
5) (R)-Pantoate + beta-Alanine => Pantothenate. ATP + (R)-Pantoate + beta-Alanine <=> AMP + Diphosphate + Pantothenate (R02473, EC 6.3.2.1). Catalysed by pantoate--beta-alanine ligase: CUJ87_04025.

Further reactions
* D-4'-Phosphopantothenate => (R)-4'-Phosphopantothenoyl-L-cysteine. CTP + D-4'-Phosphopantothenate + L-Cysteine <=> CMP + Diphosphate + (R)-4'-Phosphopantothenoyl-L-cysteine (R04231, EC 6.3.2.5). Catalysed by phosphopantothenoylcysteine decarboxylase / phosphopantothenate---cysteine ligase: coaBC (CUJ87_13615).
* (R)-4'-Phosphopantothenoyl-L-cysteine => Pantetheine 4'-phosphate. (R)-4'-Phosphopantothenoyl-L-cysteine <=> Pantetheine 4'-phosphate + CO2 (R03269, EC 4.1.1.36). Catalysed by phosphopantothenoylcysteine decarboxylase / phosphopantothenate---cysteine ligase: coaBC.
* 3-Aminopropanal => beta-Alanine. 3-Aminopropanal + NAD+ + H2O <=> beta-Alanine + NADH + H+ (R00904, EC 1.2.1.3). Catalysed by aldehyde dehydrogenase (NAD+): CUJ87_04380, CUJ87_08575, CUJ87_09250, CUJ87_11115, CUJ87_25045, CUJ87_29950, CUJ87_30190.
* Pyruvate => (S)-2-Acetolactate. (S)-2-Acetolactate + CO2 <=> 2 Pyruvate (R00226, EC 2.2.1.6). Catalysed by acetolactate synthase I/II/III large subunit: CUJ87_04815, ilvB (CUJ87_05040), ilvB (CUJ87_11445), CUJ87_16865, CUJ87_28240; acetolactate synthase I/III small subunit: CUJ87_11440.
* 5,6-Dihydrouracil => 3-Ureidopropionate. 5,6-Dihydrouracil + H2O <=> 3-Ureidopropionate (R02269, EC 3.5.2.2). Catalysed by dihydropyrimidinase: hydA (CUJ87_05165).
* 3-Ureidopropionate => beta-Alanine. 3-Ureidopropionate + H2O <=> beta-Alanine + CO2 + Ammonia (R00905, EC 3.5.1.6). Catalysed by beta-ureidopropionase / N-carbamoyl-L-amino-acid hydrolase: CUJ87_05145.

Modules complete in this genome
* Pyrimidine degradation, uracil => beta-alanine, thymine => 3-aminoisobutanoate (M00046)
* Coenzyme A biosynthesis, pantothenate => CoA (M00120)
